D-glucarate degradation in Mycolicibacterium smegmatis MC2 155

Class: Carbohydrate acid metabolism. Proteins placed by automatic annotation (unreviewed entries).

Sub-pathway: 2,5-dioxopentanoate from D-glucarate
Step 2 of 2: 5-dehydro-4-deoxyglucarate dehydratase (EC 4.2.1.41). Genes: MSMEG_6133 (A0R5B6)
  5-dehydro-4-deoxy-D-glucarate + H(+) = 2,5-dioxopentanoate + CO2 + H2O [RHEA:24608]
